One subsystem of EMBL GEMs Nocardioides halotolerans DSM 19273, a genome-scale metabolic model of Nocardioides halotolerans DSM 19273: 5 reactions and 3 genes.
The model file names no subsystems; reactions are grouped by the subsystem or pathway that their identifiers have in BiGG, VMH, KEGG or MetaCyc, so a group may be only a fragment of its pathway.

- 3-(4-Hydroxyphenyl)pyruvate + O2 => CO2 + Homogentisate in the cytosol. 4 Hydroxyphenylpyruvateoxygen oxidoreductase (EC 1.13.11.27), encoded by WP_051247552.1.
- O2 + Homogentisate => H+ + 4 Maleylacetoacetate in the cytosol. Homogentisateoxygen 1 2 oxidoreductase  decyclizing (EC 1.13.11.5), no gene assigned.
- 4 Maleylacetoacetate => 4 Fumarylacetoacetate in the cytosol. Maleylacetoacetate isomerase (EC 5.2.1.2), no gene assigned.
- H2O + 4 Fumarylacetoacetate => Acetoacetate + Fumarate + H+ in the cytosol. Fumarylacetoacetase (EC 3.7.1.2), encoded by WP_028653544.1.
- 2-Hydroxyhepta-2-4-dienedioate <=> 2-Oxohept-3-ene-1,7-dioate in the cytosol. 2-hydroxyhepta-2,4-diene-1,7-dioate isomerase, encoded by WP_028652384.1.

Genes: WP_051247552.1, WP_028653544.1, WP_028652384.1

Subsystem: Tyrosine metabolism